One subsystem of AGORA2 Lactobacillus johnsonii ERR2221124, a genome-scale metabolic model of Lactobacillus johnsonii ERR2221124, version 2.01: 4 reactions and 2 genes.
Reactions are grouped by the subsystem they have in other AGORA2 strains.

1. 5-deoxyadenosine nuclosidase
   5-Deoxyadenosine + H2O => 5-deoxyribose + Adenine  (cytoplasm)

2. Adenosylmethionine Decarboxylase, EC 4.1.1.50
   S-Adenosyl-L-methionine + H+ => S-Adenosylmethioninamine + CO2  (cytoplasm)

3. L-Erythro-4-Hydroxyglutamate:2-Oxoglutarate Aminotransferase, EC 2.6.1.1
   2-Oxoglutarate + erythro-4-hydroxy-L-glutamate(1-) => 4-hydroxy-2-oxoglutarate(2-) + L-glutamate  (cytoplasm)
   Genes: ERR2221124.contigs.RAST.CDS.752

4. methylthioadenosine nucleosidase, EC 3.2.2.16
   5-Methylthioadenosine + H2O => 5-Methylthio-D-ribose + Adenine  (cytoplasm)
   Genes: ERR2221124.contigs.RAST.CDS.1183 and ERR2221124.contigs.RAST.CDS.1183

Genes: ERR2221124.contigs.RAST.CDS.752, ERR2221124.contigs.RAST.CDS.1183

Subsystem: Arginine and proline metabolism